EMBL GEMs Cellulomonas carbonis T26: Glycolysis / Gluconeogenesis
Organism: Cellulomonas carbonis T26
24 reactions and 37 genes.
The model file names no subsystems; reactions are grouped by the subsystem or pathway that their identifiers have in BiGG, VMH, KEGG or MetaCyc, so a group may be only a fragment of its pathway.

reaction | equation | compartment | EC | gene rule | PMID
ALCD2y: Alcohol dehydrogenase (ethanol, NADP) | Ethanol + NADP+ <-> Acetaldehyde + H+ + NADPH | cytosol | 1.1.1.1, 1.1.1.184, 1.1.1.2 | WP_043605158.1 or WP_043606991.1 | -
ENO: Enolase | D-Glycerate 2-phosphate <-> H2O + Phosphoenolpyruvate | cytosol | 4.2.1.11 | WP_043608187.1 or WP_052426449.1 | -
PYK: Pyruvate kinase | ADP + H+ + Phosphoenolpyruvate -> ATP + Pyruvate | cytosol | 2.7.1.40 | WP_043606674.1 or WP_043607745.1 | -
LDH_L: L-lactate dehydrogenase | L-Lactate + NAD+ <-> H+ + NADH + Pyruvate | cytosol | 1.1.1.27 | WP_043603105.1 | -
PDH: Pyruvate dehydrogenase | CoA + NAD+ + Pyruvate -> Acetyl-CoA + CO2 + NADH | cytosol | 2.3.1.12 | WP_043603226.1 and WP_043605938.1 and WP_043607916.1 | -
POR_syn: Pyruvate-ferredoxin oxidoreductase | CoA + Pyruvate + 2 Oxidized ferredoxin -> Acetyl-CoA + CO2 + H+ + 2 Reduced ferredoxin | cytosol | 1.2.7.1, 1.2.7.11 | WP_043605812.1 | -
GCCc: Glycine-cleavage complex | NAD+ + Dihydrolipolprotein -> H+ + NADH + Lipoylprotein | cytosol | 1.8.1.4 | WP_043603226.1 or (WP_081978584.1 and WP_081978837.1) | -
PEPCK_re: PEPCK re | GTP + Oxaloacetate -> CO2 + GDP + Phosphoenolpyruvate | cytosol | 4.1.1.32 | WP_081978657.1 | -
PGM: Phosphoglycerate mutase | D-Glycerate 2-phosphate <-> 3-Phospho-D-glycerate | cytosol | 5.4.2.12 | WP_043605462.1 or WP_043605819.1 or WP_052425736.1 or WP_052425782.1 | -
PGK: Phosphoglycerate kinase | 3-Phospho-D-glycerate + ATP <-> 3-Phospho-D-glyceroyl phosphate + ADP | cytosol | 2.7.2.3 | WP_043603558.1 | -
GAPD: Glyceraldehyde-3-phosphate dehydrogenase | Glyceraldehyde 3-phosphate + NAD+ + Phosphate <-> 3-Phospho-D-glyceroyl phosphate + H+ + NADH | cytosol | 1.2.1.59 | WP_043603561.1 | -
F6PA: Fructose 6-phosphate aldolase | D-Fructose 6-phosphate <-> Dihydroxyacetone + Glyceraldehyde 3-phosphate | cytosol | 4.1.2 | - | -
FBA: Fructose-bisphosphate aldolase | D-Fructose 1,6-bisphosphate <-> Dihydroxyacetone phosphate + Glyceraldehyde 3-phosphate | cytosol | 4.1.2.13 | WP_043602246.1 or WP_043602613.1 or WP_052426175.1 | -
TPI: Triose-phosphate isomerase | Dihydroxyacetone phosphate <-> Glyceraldehyde 3-phosphate | cytosol | 5.3.1.1 | WP_043603555.1 or WP_043603558.1 | -
FBP: Fructose-bisphosphatase | D-Fructose 1,6-bisphosphate + H2O -> D-Fructose 6-phosphate + Phosphate | cytosol | 3.1.3.11 | WP_043607812.1 | -
PFK: Phosphofructokinase | ATP + D-Fructose 6-phosphate -> ADP + D-Fructose 1,6-bisphosphate + H+ | cytosol | 2.7.1.11 | WP_043606896.1 or (WP_043603660.1 and WP_043609334.1) | -
PGI: Glucose-6-phosphate isomerase | D-Glucose 6-phosphate <-> D-Fructose 6-phosphate | cytosol | 5.3.1.9 | WP_043605623.1 | -
G6PP: Glucose-6-phosphate phosphatase | D-Glucose 6-phosphate + H2O -> D-Glucose + Phosphate | cytosol | 3.1.3.9 | WP_081978549.1 | -
HEX1: Hexokinase (D-glucose:ATP) | ATP + D-Glucose -> ADP + D-Glucose 6-phosphate + H+ | cytosol | 2.7.1.2 | WP_043606901.1 or WP_043607040.1 or WP_043607492.1 or WP_052426221.1 | -
GLBRAN2: 1,4-alpha-glucan branching enzyme (glycogen -> bglycogen) | Glycogen -> Branching glycogen | cytosol | 2.4.1.18 | WP_043607764.1 | -
GLDBRAN2: Glycogen debranching enzyme (bglycogen -> glycogen) | Branching glycogen -> Glycogen | cytosol | 2.4.1.18 | WP_052426334.1 | -
GLCP: Glycogen phosphorylase | Glycogen + Phosphate -> D-Glucose 1-phosphate | cytosol | - | WP_043607764.1 | -
GLGC: Glucose-1-phosphate adenylyltransferase | ATP + D-Glucose 1-phosphate + H+ -> ADPglucose + Diphosphate | cytosol | 2.7.7.27 | WP_043602927.1 | -
GLCS1: Glycogen synthase (ADPGlc) | ADPglucose -> ADP + Glycogen + H+ | cytosol | 2.4.1.21 | - | -

Genes: WP_043605158.1, WP_043606991.1, WP_043608187.1, WP_052426449.1, WP_043602246.1, WP_043602613.1, WP_052426175.1, WP_043607812.1, WP_081978549.1, WP_043603561.1, WP_043603226.1, WP_081978584.1, WP_081978837.1, WP_043607764.1, WP_052426334.1, WP_043602927.1, WP_043606901.1, WP_043607040.1, WP_043607492.1, WP_052426221.1, WP_043603105.1, WP_043605938.1, WP_043607916.1, WP_081978657.1, WP_043606896.1, WP_043603660.1, WP_043609334.1, WP_043605623.1, WP_043603558.1, WP_043605462.1, WP_043605819.1, WP_052425736.1, WP_052425782.1, WP_043605812.1, WP_043606674.1, WP_043607745.1, WP_043603555.1